MapMan bin: Photosynthesis > photophosphorylation > linear electron flow > ferredoxin-NADP reductase (FNR) activity > FNR membrane-tethering > FNR-recruitment protein (TROL)
Species: Oropetium thomaeum
Database: MapMan bin assignment (PLAZA 5.0)
Identifier: 1.1.5.2.2.1
Parent bin: Photosynthesis > photophosphorylation > linear electron flow > ferredoxin-NADP reductase (FNR) activity > FNR membrane-tethering

Genes assigned to this bin (1):
- Ot_Chr1_g19068
